Kif11
Organism: Mus musculus (translated from human by orthology)
Evidence: text mining, prediction, high-throughput screens or automatic expansion of pathway diagrams; not curated as such by hand
Identifier: Q6P9P6
Protein name: Kinesin-like protein KIF11

Text-mined or predicted regulation:
- Mapk14 (Mitogen-activated protein kinase 14) acts on Kif11 [NetworKIN; PMID 17570479]
- Transcription factors without a cited paper, each regulates transcription of Kif11: Cebpa, Ctcf, Ets1, Fos, Foxa1, Foxp1, Stat1 [PAZAR, DoRothEA confidence D]; Foxm1 [ARACNe-GTEx, ReMap, DoRothEA confidence C]; Myc [RegNetwork, TRED, DoRothEA confidence D]; Tgif2 [ReMap, DoRothEA confidence D]
- Phosphorylation at Thr925 by Nek6 [RLIMS-P, Sparser; PMID 19001501, 33397492]
- Phosphorylation at Ser1035 by Cdk1 [Sparser; PMID 33397492]